LPS lipid A biosynthesis in Pigmentiphaga aceris

Class: Bacterial outer membrane biogenesis. Proteins placed by automatic annotation (unreviewed entries).

Member: UDP-N-acetylglucosamine diphosphorylase (EC 2.7.7.23); glucosamine-1-phosphate N-acetyltransferase (EC 2.3.1.157). Genes: glmU (FXN63_02295, A0A5C0AVU8)
  N-acetyl-alpha-D-glucosamine 1-phosphate + UTP + H(+) = UDP-N-acetyl-alpha-D-glucosamine + diphosphate [RHEA:13509]
  alpha-D-glucosamine 1-phosphate + acetyl-CoA = N-acetyl-alpha-D-glucosamine 1-phosphate + CoA + H(+) [RHEA:13725]
Member: UDP-3-O-(3-hydroxymyristoyl)glucosamine N-acyltransferase (EC 2.3.1.191). Genes: lpxD (FXN63_10785, A0A5C0AV94)
  a UDP-3-O-[(3R)-3-hydroxyacyl]-alpha-D-glucosamine + a (3R)-hydroxyacyl-[ACP] = a UDP-2-N,3-O-bis[(3R)-3-hydroxyacyl]-alpha-D-glucosamine + holo-[ACP] + H(+) [RHEA:53836]
Member: lipid-A-disaccharide synthase (EC 2.4.1.182). Genes: lpxB (FXN63_10800, A0A5C0B7W6)
  a lipid X + a UDP-2-N,3-O-bis[(3R)-3-hydroxyacyl]-alpha-D-glucosamine = a lipid A disaccharide + UDP + H(+) [RHEA:67828]
